Purine metabolism in Bacillus bataviensis LMG 21833
Subsystem of EMBL GEMs Bacillus bataviensis LMG 21833, a genome-scale metabolic model of Bacillus bataviensis LMG 21833. It holds 4 reactions and 4 genes.
The model file names no subsystems; reactions are grouped by the subsystem or pathway that their identifiers have in BiGG, VMH, KEGG or MetaCyc, so a group may be only a fragment of its pathway.

reaction | equation | compartment | EC | gene rule | PMID
ALLTNt2r: Allantoin transport in via proton symport | Allantoin [extracellular space] + H+ [extracellular space] <-> Allantoin [cytosol] + H+ [cytosol] | several | - | WP_007085505.1 | -
DADNK: Deoxyadenosine kinase | ATP + Deoxyadenosine -> ADP + DAMP + H+ | cytosol | 2.7.1.76 | WP_007085643.1 | -
DGNSK: Deoxyguanosine kinase | ATP + Deoxyguanosine -> ADP + DGMP + H+ | cytosol | 2.7.1.113, 2.7.1.145, 2.7.1.74 | WP_007085642.1 | -
NDPK9: Nucleoside diphosphate kinase  ATPIDP | ATP + IDP -> ADP + ITP | cytosol | 2.7.4.6 | WP_007084872.1 | -

Genes: WP_007085505.1, WP_007085643.1, WP_007085642.1, WP_007084872.1